7,8-dihydroneopterin triphosphate biosynthesis in Phyllobacterium trifolii

Class: Cofactor biosynthesis. Proteins placed by automatic annotation (unreviewed entries).

Sub-pathway: 7,8-dihydroneopterin triphosphate from GTP
Step 1 of 1: GTP cyclohydrolase I (EC 3.5.4.16). Genes: folE (FHS21_005584, A0A839UH84)
  GTP + H2O = 7,8-dihydroneopterin 3'-triphosphate + formate + H(+) [RHEA:17473]
